MapMan bin: RNA biosynthesis > transcriptional regulation > GRF-GIF transcription factor complex
Species: Chenopodium quinoa
Database: MapMan bin assignment (PLAZA 5.0)
Identifier: 15.5.50
Parent bin: RNA biosynthesis > transcriptional regulation
Child terms with annotated genes: RNA biosynthesis > transcriptional regulation > GRF-GIF transcription factor complex > component GRF (18); RNA biosynthesis > transcriptional regulation > GRF-GIF transcription factor complex > cofactor component GIF (10)

RNA biosynthesis > transcriptional regulation > GRF-GIF transcription factor complex > component GRF (18):
- AUR62001481
- AUR62004236
- AUR62006018
- AUR62009885
- AUR62019933
- AUR62024537
- AUR62025191
- AUR62028212
- AUR62028983
- AUR62033547
- AUR62035608
- AUR62043106
- LOC110682462 (growth-regulating factor 2-like)
- LOC110685761 (growth-regulating factor 1-like)
- LOC110686431 (growth-regulating factor 1-like)
- LOC110718234 (growth-regulating factor 5-like)
- LOC110721401 (uncharacterized LOC110721401)
- LOC110732320 (growth-regulating factor 2-like)

RNA biosynthesis > transcriptional regulation > GRF-GIF transcription factor complex > cofactor component GIF (10):
- AUR62022230
- LOC110738887 (GRF1-interacting factor 2-like)
- AUR62001062
- AUR62022661
- AUR62025775
- AUR62020308
- AUR62004547
- AUR62004889
- AUR62006021
- AUR62036945
